Pyruvate metabolism - Corallococcus exiguus
KEGG pathway cexi00620
Organism: Corallococcus exiguus (Prokaryotes > Bacteria > Myxococcota > Corallococcus)
Derived from the reference map by orthology, which does not show that the pathway is active here.
Class: Metabolism > Carbohydrate metabolism

Pyruvate oxidation, pyruvate => acetyl-CoA (module M00307, complete in this genome)
1) Pyruvate + Thiamin diphosphate => 2-(alpha-Hydroxyethyl)thiamine diphosphate. Pyruvate + Thiamin diphosphate <=> 2-(alpha-Hydroxyethyl)thiamine diphosphate + CO2 (R00014, EC 1.2.4.1). Catalysed by pyruvate dehydrogenase E1 component subunit alpha: pdhA (ACN6A2_31675); pyruvate dehydrogenase E1 component subunit beta: ACN6A2_31680.
2) 2-(alpha-Hydroxyethyl)thiamine diphosphate + Enzyme N6-(lipoyl)lysine <=> [Dihydrolipoyllysine-residue acetyltransferase] S-acetyldihydrolipoyllysine + Thiamin diphosphate (R03270, EC 1.2.4.1). Catalysed by pyruvate dehydrogenase E1 component subunit alpha: pdhA; pyruvate dehydrogenase E1 component subunit beta: ACN6A2_31680.
3) [Dihydrolipoyllysine-residue acetyltransferase] S-acetyldihydrolipoyllysine <=> Acetyl-CoA + Enzyme N6-(dihydrolipoyl)lysine. Acetyl-CoA + Enzyme N6-(dihydrolipoyl)lysine <=> CoA + [Dihydrolipoyllysine-residue acetyltransferase] S-acetyldihydrolipoyllysine (R02569, EC 2.3.1.12). Catalysed by pyruvate dehydrogenase E2 component (dihydrolipoyllysine-residue acetyltransferase): ACN6A2_31685, ACN6A2_36345.
Alternative to steps 1-3: Pyruvate => Acetyl-CoA. Pyruvate + CoA + NAD+ <=> Acetyl-CoA + CO2 + NADH + H+ (R00209, EC 1.2.1.104). Catalysed by pyruvate dehydrogenase E1 component subunit alpha: pdhA; pyruvate dehydrogenase E1 component subunit beta: ACN6A2_31680; dihydrolipoyl dehydrogenase: ACN6A2_28275, lpdA (ACN6A2_36290); pyruvate dehydrogenase E2 component (dihydrolipoyllysine-residue acetyltransferase): ACN6A2_31685, ACN6A2_36345.
4) Enzyme N6-(dihydrolipoyl)lysine <=> Enzyme N6-(lipoyl)lysine. Enzyme N6-(dihydrolipoyl)lysine + NAD+ <=> Enzyme N6-(lipoyl)lysine + NADH + H+ (R07618, EC 1.8.1.4). Catalysed by dihydrolipoyl dehydrogenase: ACN6A2_28275, lpdA.

CAM (Crassulacean acid metabolism), dark (module M00168, complete in this genome)
1) Phosphoenolpyruvate + CO2 => Oxaloacetate. Orthophosphate + Oxaloacetate <=> H2O + Phosphoenolpyruvate + CO2 (R00345, EC 4.1.1.31). Catalysed by phosphoenolpyruvate carboxylase: ACN6A2_41405.
2) Oxaloacetate <=> (S)-Malate. (S)-Malate + NAD+ <=> Oxaloacetate + NADH + H+ (R00342, EC 1.1.1.37). Catalysed by malate dehydrogenase: mdh (ACN6A2_40020).

Further reactions
Acetyl phosphate <=> Acetate. ATP + Acetate <=> ADP + Acetyl phosphate (R00315, EC 2.7.2.1). Catalysed by acetate kinase: ACN6A2_32705.
Pyruvate <=> Phosphoenolpyruvate. ATP + Pyruvate + H2O <=> AMP + Phosphoenolpyruvate + Orthophosphate (R00199, EC 2.7.9.2). Catalysed by pyruvate, water dikinase: ppsA (ACN6A2_24320).
Phosphoenolpyruvate => Pyruvate. ATP + Pyruvate <=> ADP + Phosphoenolpyruvate (R00200, EC 2.7.1.40). Catalysed by pyruvate kinase: pyk (ACN6A2_23525), pyk (ACN6A2_40150).
Acetyl phosphate => Acetate. Acetyl phosphate + H2O <=> Acetate + Orthophosphate (R00317, EC 3.6.1.7). Catalysed by acylphosphatase: ACN6A2_27565.
Acetate <=> Acetyl adenylate. ATP + Acetate <=> Diphosphate + Acetyl adenylate (R00316, EC 6.2.1.1). Catalysed by acetyl-CoA synthetase: ACN6A2_12685, acs (ACN6A2_26240), acs (ACN6A2_30935).
Acetyl adenylate <=> Acetyl-CoA. Acetyl adenylate + CoA <=> AMP + Acetyl-CoA (R00236, EC 6.2.1.1). Catalysed by acetyl-CoA synthetase: ACN6A2_12685, acs.
Acetyl-CoA => Acetoacetyl-CoA. 2 Acetyl-CoA <=> CoA + Acetoacetyl-CoA (R00238, EC 2.3.1.9). Catalysed by acetyl-CoA C-acetyltransferase: ACN6A2_06200, ACN6A2_08610, ACN6A2_24420, ACN6A2_38600.
Acetyl-CoA => (S)-Malate. (S)-Malate + CoA <=> Acetyl-CoA + H2O + Glyoxylate (R00472, EC 2.3.3.9). Catalysed by malate synthase: aceB (ACN6A2_22825).
Pyruvate => Oxaloacetate. ATP + Pyruvate + HCO3- <=> ADP + Orthophosphate + Oxaloacetate (R00344, EC 6.4.1.1). Catalysed by pyruvate carboxylase subunit A: ACN6A2_27785.
Pyruvate => Acetate. Pyruvate + Ubiquinone + H2O <=> Acetate + Ubiquinol + CO2 (R03145, EC 1.2.5.1). Catalysed by pyruvate dehydrogenase (quinone): poxB (ACN6A2_13170), ACN6A2_18055.
Acetyl-CoA => Malonyl-CoA. ATP + Acetyl-CoA + HCO3- <=> ADP + Orthophosphate + Malonyl-CoA (R00742, EC 6.4.1.2). Catalysed by acetyl-CoA carboxylase, biotin carboxylase subunit: ACN6A2_11830, accC (ACN6A2_26890); acetyl-CoA carboxylase carboxyl transferase subunit alpha: ACN6A2_37195; acetyl-CoA carboxylase carboxyl transferase subunit beta: accD (ACN6A2_31910); acetyl-CoA carboxylase biotin carboxyl carrier protein: accB (ACN6A2_26885), ACN6A2_27790.
(R)-Lactate <=> Pyruvate. (R)-Lactate + NAD+ <=> Pyruvate + NADH + H+ (R00704, EC 1.1.1.28). Catalysed by D-lactate dehydrogenase: ACN6A2_08385.
Phosphoenolpyruvate => Pyruvate. Nucleoside triphosphate + Pyruvate <=> NDP + Phosphoenolpyruvate (R02320, EC 2.7.1.40). Catalysed by pyruvate kinase: pyk.
Oxaloacetate <=> Phosphoenolpyruvate. GTP + Oxaloacetate <=> GDP + Phosphoenolpyruvate + CO2 (R00431, EC 4.1.1.32). Catalysed by phosphoenolpyruvate carboxykinase (GTP): ACN6A2_11330.
Oxaloacetate <=> Phosphoenolpyruvate. ITP + Oxaloacetate <=> IDP + Phosphoenolpyruvate + CO2 (R00726, EC 4.1.1.32). Catalysed by phosphoenolpyruvate carboxykinase (GTP): ACN6A2_11330.
(S)-Malate <=> Fumarate. (S)-Malate <=> Fumarate + H2O (R01082, EC 4.2.1.2). Catalysed by fumarate hydratase, class I: ACN6A2_02905; fumarate hydratase, class II: fumC (ACN6A2_22855).
Ethanol <=> Acetaldehyde. Ethanol + NADP+ <=> Acetaldehyde + NADPH + H+ (R00746, EC 1.1.1.2). Catalysed by alcohol dehydrogenase (NADP+): ACN6A2_34850, ACN6A2_40285.
Acetaldehyde <=> Acetate. Acetaldehyde + NAD+ + H2O <=> Acetate + NADH + H+ (R00710, EC 1.2.1.3). Catalysed by aldehyde dehydrogenase (NAD+): ACN6A2_06210, ACN6A2_14555, ACN6A2_14560, ACN6A2_27610; alcohol / (R,R)-butanediol / aldehyde dehydrogenase: ACN6A2_24300.
Acetaldehyde <=> Acetate. Acetaldehyde + NADP+ + H2O <=> Acetate + NADPH + H+ (R00711, EC 1.2.1.-). Catalysed by aldehyde dehydrogenase: adh (ACN6A2_14220).
Ethanol <=> Acetaldehyde. Ethanol + NAD+ <=> Acetaldehyde + NADH + H+ (R00754, EC 1.1.1.1). Catalysed by S-(hydroxymethyl)glutathione dehydrogenase / alcohol dehydrogenase: ACN6A2_37065; alcohol dehydrogenase, propanol-preferring: ACN6A2_15155; alcohol / (R,R)-butanediol / aldehyde dehydrogenase: ACN6A2_24300.
(R)-S-Lactoylglutathione <=> Methylglyoxal. (R)-S-Lactoylglutathione <=> Glutathione + Methylglyoxal (R02530, EC 4.4.1.5). Catalysed by lactoylglutathione lyase: gloA (ACN6A2_20100), ACN6A2_39815.

Other genes on the map
ACN6A2_07710: alpha-hydroxy acid oxidase [K29125; EC 1.1.5.15]

Modules complete in this genome
CAM (Crassulacean acid metabolism), dark (M00168)
Pyruvate oxidation, pyruvate => acetyl-CoA (M00307)
